Organism: Kalanchoe laxiflora
Source: PlantRegMap
Method: promoter scan with the factor's binding motif, no further support

Genes with the motif in their promoter (276):
Kaladp0001s0046, Kaladp0001s0183, Kaladp0001s0187, Kaladp0001s0205, Kaladp0001s0206, Kaladp0003s0011, Kaladp0004s0001, Kaladp0004s0021, Kaladp0006s0059, Kaladp0008s0004, Kaladp0008s0038, Kaladp0008s0118, Kaladp0008s0169, Kaladp0008s0363, Kaladp0008s0371, Kaladp0008s0372, Kaladp0008s0514, Kaladp0008s0542, Kaladp0008s0628, Kaladp0008s0707, Kaladp0008s0726, Kaladp0009s0038, Kaladp0009s0040, Kaladp0010s0197, Kaladp0011s0062,
Kaladp0011s0063, Kaladp0011s0253, Kaladp0011s0394, Kaladp0011s0538, Kaladp0011s0555, Kaladp0011s0556, Kaladp0011s0576, Kaladp0011s0672, Kaladp0011s0753, Kaladp0011s1043, Kaladp0011s1044, Kaladp0011s1141, Kaladp0012s0060, Kaladp0012s0061, Kaladp0012s0085, Kaladp0015s0106, Kaladp0016s0010, Kaladp0016s0025, Kaladp0016s0196, Kaladp0016s0254, Kaladp0016s0288, Kaladp0017s0006, Kaladp0018s0185, Kaladp0018s0190, Kaladp0018s0191,
Kaladp0019s0017, Kaladp0020s0213, Kaladp0021s0025, Kaladp0022s0068, Kaladp0022s0178, Kaladp0022s0213, Kaladp0024s0051, Kaladp0024s0091, Kaladp0024s0149, Kaladp0024s0192, Kaladp0024s0200, Kaladp0024s0218, Kaladp0024s0339, Kaladp0024s0504, Kaladp0024s0505, Kaladp0024s0509, Kaladp0024s0548, Kaladp0024s0588, Kaladp0024s0706, Kaladp0024s0738, Kaladp0024s0750, Kaladp0024s0790, Kaladp0024s0928, Kaladp0024s0964, Kaladp0024s0984,
Kaladp0026s0089, Kaladp0027s0044, Kaladp0027s0045, Kaladp0027s0066, Kaladp0028s0094, Kaladp0029s0079, Kaladp0029s0133, Kaladp0030s0045, Kaladp0030s0097, Kaladp0031s0026, Kaladp0031s0115, Kaladp0032s0144, Kaladp0032s0300, Kaladp0032s0322, Kaladp0032s0323, Kaladp0033s0048, Kaladp0033s0151, Kaladp0033s0283, Kaladp0034s0050, Kaladp0034s0120, Kaladp0034s0158, Kaladp0035s0028, Kaladp0036s0221, Kaladp0036s0297, Kaladp0037s0237,
Kaladp0037s0277, Kaladp0037s0338, Kaladp0037s0350, Kaladp0037s0352, Kaladp0037s0377, Kaladp0037s0385, Kaladp0037s0481, Kaladp0039s0246, Kaladp0039s0335, Kaladp0039s0576, Kaladp0039s0604, Kaladp0039s0624, Kaladp0039s0688, Kaladp0039s0738, Kaladp0039s0750, Kaladp0040s0025, Kaladp0040s0083, Kaladp0040s0336, Kaladp0040s0644, Kaladp0040s0660, Kaladp0040s0689, Kaladp0042s0023, Kaladp0042s0024, Kaladp0042s0177, Kaladp0043s0278,
Kaladp0044s0076, Kaladp0044s0090, Kaladp0045s0069, Kaladp0045s0161, Kaladp0045s0366, Kaladp0045s0367, Kaladp0045s0465, Kaladp0046s0033, Kaladp0046s0101, Kaladp0046s0139, Kaladp0046s0190, Kaladp0046s0191, Kaladp0048s0081, Kaladp0048s0099, Kaladp0048s0242, Kaladp0048s0266, Kaladp0048s0396, Kaladp0048s0476, Kaladp0048s0477, Kaladp0048s0487, Kaladp0048s0566, Kaladp0048s0575, Kaladp0048s0590, Kaladp0048s0743, Kaladp0048s0766,
Kaladp0048s0779, Kaladp0048s0793, Kaladp0048s0846, Kaladp0049s0004, Kaladp0049s0016, Kaladp0050s0016, Kaladp0050s0100, Kaladp0050s0128, Kaladp0050s0193, Kaladp0050s0302, Kaladp0053s0044, Kaladp0053s0062, Kaladp0053s0376, Kaladp0053s0422, Kaladp0053s0521, Kaladp0053s0601, Kaladp0055s0065, Kaladp0055s0090, Kaladp0055s0368, Kaladp0055s0384, Kaladp0055s0457, Kaladp0055s0490, Kaladp0056s0057, Kaladp0058s0036, Kaladp0058s0060,
Kaladp0058s0274, Kaladp0058s0482, Kaladp0058s0485, Kaladp0058s0579, Kaladp0059s0176, Kaladp0059s0222, Kaladp0059s0278, Kaladp0060s0002, Kaladp0060s0011, Kaladp0060s0173, Kaladp0060s0231, Kaladp0060s0245, Kaladp0061s0071, Kaladp0067s0196, Kaladp0067s0199, Kaladp0068s0024, Kaladp0068s0125, Kaladp0068s0190, Kaladp0068s0261, Kaladp0068s0362, Kaladp0070s0157, Kaladp0071s0091, Kaladp0071s0193, Kaladp0071s0222, Kaladp0071s0384,
Kaladp0072s0070, Kaladp0073s0003, Kaladp0074s0010, Kaladp0076s0059, Kaladp0076s0069, Kaladp0076s0251, Kaladp0076s0269, Kaladp0076s0311, Kaladp0079s0042, Kaladp0079s0079, Kaladp0080s0032, Kaladp0081s0324, Kaladp0081s0325, Kaladp0081s0338, Kaladp0082s0082, Kaladp0082s0093, Kaladp0084s0004, Kaladp0085s0016, Kaladp0085s0074, Kaladp0086s0023, Kaladp0089s0022, Kaladp0091s0076, Kaladp0091s0089, Kaladp0091s0139, Kaladp0092s0006,
Kaladp0092s0058, Kaladp0092s0156, Kaladp0093s0169, Kaladp0093s0173, Kaladp0094s0021, Kaladp0095s0268, Kaladp0095s0450, Kaladp0095s0558, Kaladp0095s0559, Kaladp0098s0128, Kaladp0098s0151, Kaladp0099s0001, Kaladp0099s0040, Kaladp0100s0084, Kaladp0101s0179, Kaladp0101s0180, Kaladp0101s0218, Kaladp0101s0226, Kaladp0102s0027, Kaladp0102s0028, Kaladp0102s0068, Kaladp0149s0001, Kaladp0192s0001, Kaladp0278s0007, Kaladp0337s0005,
Kaladp0339s0001, Kaladp0424s0001, Kaladp0424s0003, Kaladp0442s0044, Kaladp0515s0090, Kaladp0515s0200, Kaladp0539s0001, Kaladp0550s0045, Kaladp0620s0004, Kaladp0671s0028, Kaladp0674s0086, Kaladp0722s0001, Kaladp0735s0003, Kaladp0748s0010, Kaladp0837s0007, Kaladp0840s0005, Kaladp0868s0031, Kaladp0872s0013, Kaladp0911s0015, Kaladp0967s0029, Kaladp1129s0014, Kaladp1129s0037, Kaladp1212s0001, Kaladp1218s0005, Kaladp1260s0013,
Kaladp1295s0012

Regulon: Kaladp0008s0352 targets
